Organism: Homo sapiens

Predicted complexes listed under this subunit:
1. [this subunit], NARS2 [hu.MAP]

Subunit: NUDT19